Siroheme biosynthesis in Flagellimonas maritima

Class: Porphyrin-containing compound metabolism. Proteins placed by automatic annotation (unreviewed entries).

Sub-pathway: sirohydrochlorin from precorrin-2
Step 1 of 1: precorrin-2 dehydrogenase (EC 1.3.1.76). Genes: met8 (HME9304_02256, A0A2Z4LUI2)
  precorrin-2 + NAD(+) = sirohydrochlorin + NADH + 2 H(+) [RHEA:15613]
